Prephenate biosynthesis in Aspergillus arachidicola

Class: Metabolic intermediate biosynthesis. Proteins placed by automatic annotation (unreviewed entries).

Sub-pathway: prephenate from chorismate
Step 1 of 1: chorismate mutase (EC 5.4.99.5). Genes: AARAC_007796 (A0A2G7FJF9)
  chorismate = prephenate [RHEA:13897]
